UMP biosynthesis via salvage pathway in Desulfonema ishimotonii

Class: Pyrimidine metabolism. Proteins placed by automatic annotation (unreviewed entries).

Sub-pathway: UMP from uracil
Step 1 of 1: uracil phosphoribosyltransferase (EC 2.4.2.9). Genes: upp (DENIS_4276, A0A401G223)
  UMP + diphosphate = 5-phospho-alpha-D-ribose 1-diphosphate + uracil [RHEA:13017]
